Pathway: Porphyrin metabolism - Octadecabacter arcticus
KEGG pathway oar00860
Organism: Octadecabacter arcticus (Prokaryotes > Bacteria > Alphaproteobacteria > Octadecabacter)
Projected from a reference pathway through KEGG orthologs, so not all of it need apply to this organism.
Class: Metabolism > Metabolism of cofactors and vitamins

Cobalamin biosynthesis, cobyrinate a,c-diamide => cobalamin (module M00122, complete in this genome):
(1) Cob(II)yrinate a,c diamide => Adenosyl cobyrinate a,c diamide. 2 ATP + 2 Cob(II)yrinate a,c diamide + [Reduced NADPH---hemoprotein reductase] <=> 2 Triphosphate + 2 Adenosyl cobyrinate a,c diamide + [Oxidized NADPH---hemoprotein reductase] (R12184, EC 2.5.1.17). Catalysed by cob(I)alamin adenosyltransferase: OA238_c02390; cob(I)alamin adenosyltransferase: cobO (OA238_c01750).
(2) Adenosyl cobyrinate a,c diamide => Adenosyl cobyrinate hexaamide. Adenosyl cobyrinate a,c diamide + 4 L-Glutamine + 4 ATP + 4 H2O <=> Adenosyl cobyrinate hexaamide + 4 L-Glutamate + 4 Orthophosphate + 4 ADP (R05225, EC 6.3.5.10). Catalysed by adenosylcobyric acid synthase: cobQ (OA238_c09500).
(3) Adenosyl cobyrinate hexaamide => Adenosyl cobinamide. ATP + Adenosyl cobyrinate hexaamide + (R)-1-Aminopropan-2-ol <=> ADP + Orthophosphate + Adenosyl cobinamide (R07302, EC 6.3.1.10). Catalysed by cobalamin biosynthesis protein CobC: cobC (OA238_c01880); adenosylcobinamide-phosphate synthase: cobD (OA238_c01870).
(4) Adenosyl cobinamide => Adenosyl cobinamide phosphate. Adenosyl cobinamide + ATP <=> Adenosyl cobinamide phosphate + ADP (R05221, EC 2.7.1.156). Catalysed by adenosylcobinamide kinase / adenosylcobinamide-phosphate guanylyltransferase: cobP (OA238_c04750). Alternatively: Adenosyl cobinamide + GTP <=> Adenosyl cobinamide phosphate + GDP (R06558, EC 2.7.1.156). Catalysed by adenosylcobinamide kinase / adenosylcobinamide-phosphate guanylyltransferase: cobP.
  Alternative to steps 3-4: Adenosyl cobyrinate hexaamide => Adenosyl cobinamide phosphate. Adenosyl cobyrinate hexaamide + D-1-Aminopropan-2-ol O-phosphate + ATP <=> Adenosyl cobinamide phosphate + ADP + Orthophosphate (R06529, EC 6.3.1.10). Catalysed by cobalamin biosynthesis protein CobC: cobC; adenosylcobinamide-phosphate synthase: cobD.
(5) Adenosyl cobinamide phosphate => Adenosine-GDP-cobinamide. Adenosyl cobinamide phosphate + GTP <=> Adenosine-GDP-cobinamide + Diphosphate (R05222, EC 2.7.7.62). Catalysed by adenosylcobinamide kinase / adenosylcobinamide-phosphate guanylyltransferase: cobP.
(6) New starting compound: Dimethylbenzimidazole => N1-(5-Phospho-alpha-D-ribosyl)-5,6-dimethylbenzimidazole. Nicotinate D-ribonucleotide + Dimethylbenzimidazole <=> Nicotinate + N1-(5-Phospho-alpha-D-ribosyl)-5,6-dimethylbenzimidazole + H+ (R04148, EC 2.4.2.21). Catalysed by nicotinate-nucleotide--dimethylbenzimidazole phosphoribosyltransferase: cobT (OA238_c07390).
(7) N1-(5-Phospho-alpha-D-ribosyl)-5,6-dimethylbenzimidazole => alpha-Ribazole. N1-(5-Phospho-alpha-D-ribosyl)-5,6-dimethylbenzimidazole + H2O <=> alpha-Ribazole + Orthophosphate (R04594, EC 3.1.3.73). Catalysed by alpha-ribazole phosphatase: OA238_c04740.
(8) Adenosine-GDP-cobinamide + alpha-Ribazole => Cobamide coenzyme. Cobamide coenzyme + GMP <=> Adenosine-GDP-cobinamide + alpha-Ribazole (R05223, EC 2.7.8.26). Catalysed by adenosylcobinamide-GDP ribazoletransferase: cobS (OA238_c07380).

Cobalamin biosynthesis, anaerobic, uroporphyrinogen III => sirohydrochlorin => cobyrinate a,c-diamide (module M00924, partly present):
(1) Uroporphyrinogen III => Precorrin 2. 2 S-Adenosyl-L-methionine + Uroporphyrinogen III <=> 2 S-Adenosyl-L-homocysteine + Precorrin 2 (R03194, EC 2.1.1.107). Catalysed by uroporphyrin-III C-methyltransferase / precorrin-2 dehydrogenase / sirohydrochlorin ferrochelatase: cysG (OA238_c20520); uroporphyrin-III C-methyltransferase: nirE (OA238_c22130).
(2) Precorrin 2 => Sirohydrochlorin. Precorrin 2 + NAD+ <=> Sirohydrochlorin + NADH + H+ (R03947, EC 1.3.1.76). Catalysed by uroporphyrin-III C-methyltransferase / precorrin-2 dehydrogenase / sirohydrochlorin ferrochelatase: cysG.
(3) Sirohydrochlorin => Cobalt-sirohydrochlorin. Sirohydrochlorin + Cobalt ion <=> Cobalt-sirohydrochlorin + 2 H+ (R05807, EC 4.99.1.3). Catalysed by sirohydrochlorin cobaltochelatase: cbiX (OA238_c01930).
(4) Cobalt-sirohydrochlorin => Cobalt-factor III. Cobalt-sirohydrochlorin + S-Adenosyl-L-methionine <=> Cobalt-factor III + S-Adenosyl-L-homocysteine (R05808, EC 2.1.1.151). Catalysed by precorrin-2/cobalt-factor-2 C20-methyltransferase: cobI (OA238_c01960).
(5) Cobalt-factor III => Cobalt-precorrin 4. S-Adenosyl-L-methionine + Cobalt-factor III + Reduced acceptor <=> S-Adenosyl-L-homocysteine + Cobalt-precorrin 4 + Acceptor (R11580, EC 2.1.1.272). Catalysed by cobalt-precorrin 5A hydrolase / cobalt-factor III methyltransferase / precorrin-3B C17-methyltransferase: cobJ (OA238_c01970).
(6) Cobalt-precorrin 4 => Cobalt-precorrin 5A. Cobalt-precorrin 4 + S-Adenosyl-L-methionine <=> Cobalt-precorrin 5A + S-Adenosyl-L-homocysteine (R05810, EC 2.1.1.271). Catalysed by precorrin-4/cobalt-precorrin-4 C11-methyltransferase: cobM (OA238_c01980).
(7) Cobalt-precorrin 5A => Cobalt-precorrin 5B. Cobalt-precorrin 5A + H2O <=> Cobalt-precorrin 5B + Acetaldehyde (R07772, EC 3.7.1.12). Catalysed by cobalt-precorrin 5A hydrolase / cobalt-factor III methyltransferase / precorrin-3B C17-methyltransferase: cobJ.
(8) Cobalt-precorrin 5B => Cobalt-precorrin 6. Cobalt-precorrin 5B + S-Adenosyl-L-methionine <=> Cobalt-precorrin 6 + S-Adenosyl-L-homocysteine (R07773, EC 2.1.1.195). Catalysed by cobalt-precorrin-5B (C1)-methyltransferase: cbiD (OA238_c22120).
(9) Cobalt-precorrin 6 => Cobalt-dihydro-precorrin 6. Cobalt-precorrin 6 + NADH + H+ <=> Cobalt-dihydro-precorrin 6 + NAD+ (R05812, EC 1.3.1.106). Catalysed by precorrin-6A/cobalt-precorrin-6A reductase: cobK (OA238_c22110).
(10) Cobalt-dihydro-precorrin 6 => Cobalt-precorrin 7. Cobalt-dihydro-precorrin 6 + S-Adenosyl-L-methionine <=> Cobalt-precorrin 7 + S-Adenosyl-L-homocysteine + CO2 (R07774, EC 2.1.1.196). Catalysed by precorrin-6B C5,15-methyltransferase / cobalt-precorrin-6B C5,C15-methyltransferase: cobL (OA238_c01950).
(11) Cobalt-precorrin 7 => Cobalt-precorrin 8. Cobalt-precorrin 7 + S-Adenosyl-L-methionine <=> Cobalt-precorrin 8 + S-Adenosyl-L-homocysteine (R07775, EC 2.1.1.289). Catalysed by precorrin-6B C5,15-methyltransferase / cobalt-precorrin-6B C5,C15-methyltransferase: cobL.
(12) Cobalt-precorrin 8 <=> Cobyrinate (R05814, EC 5.4.99.60). Catalysed by precorrin-8X/cobalt-precorrin-8 methylmutase: cobH (OA238_c01940).
(13) Cobyrinate => Cob(II)yrinate a,c diamide. Cobyrinate + 2 L-Glutamine + 2 ATP + 2 H2O <=> Cob(II)yrinate a,c diamide + 2 L-Glutamate + 2 ADP + 2 Orthophosphate (R05815, EC 6.3.5.11). Catalysed by cobyrinic acid a,c-diamide synthase: cobB (OA238_c22140).

Cobalamin biosynthesis, aerobic, uroporphyrinogen III => precorrin 2 => cobyrinate a,c-diamide (module M00925, partly present):
(1) Uroporphyrinogen III => Precorrin 2. Reaction R03194 (cysG, nirE), as in step 1 of module M00924.
(2) Precorrin 2 => Precorrin 3A. S-Adenosyl-L-methionine + Precorrin 2 <=> S-Adenosyl-L-homocysteine + Precorrin 3A + H+ (R03948, EC 2.1.1.130). Catalysed by precorrin-2/cobalt-factor-2 C20-methyltransferase: cobI.
(3) Precorrin 3A => Precorrin 3B. Reaction R05217. No gene is listed for this step.
(4) Precorrin 3B => Precorrin 4. S-Adenosyl-L-methionine + Precorrin 3B <=> S-Adenosyl-L-homocysteine + Precorrin 4 (R05180, EC 2.1.1.131). Catalysed by cobalt-precorrin 5A hydrolase / cobalt-factor III methyltransferase / precorrin-3B C17-methyltransferase: cobJ.
(5) Precorrin 4 => Precorrin 5. S-Adenosyl-L-methionine + Precorrin 4 <=> S-Adenosyl-L-homocysteine + Precorrin 5 (R05181, EC 2.1.1.133). Catalysed by precorrin-4/cobalt-precorrin-4 C11-methyltransferase: cobM.
(6) Precorrin 5 => Precorrin 6X. Reaction R05219. No gene is listed for this step.
(7) Precorrin 6X => Precorrin 6Y. Precorrin 6Y + NADP+ <=> Precorrin 6X + NADPH + H+ (R05150, EC 1.3.1.54). Catalysed by precorrin-6A/cobalt-precorrin-6A reductase: cobK.
(8) Precorrin 6Y => Precorrin 8X. 2 S-Adenosyl-L-methionine + Precorrin 6Y <=> 2 S-Adenosyl-L-homocysteine + Precorrin 8X + CO2 (R05149, EC 2.1.1.132). Catalysed by precorrin-6B C5,15-methyltransferase / cobalt-precorrin-6B C5,C15-methyltransferase: cobL.
(9) Precorrin 8X <=> Hydrogenobyrinate (R05177, EC 5.4.99.61). Catalysed by precorrin-8X/cobalt-precorrin-8 methylmutase: cobH.
(10) Hydrogenobyrinate => Hydrogenobyrinate a,c diamide. Hydrogenobyrinate + 2 L-Glutamine + 2 ATP + 2 H2O <=> Hydrogenobyrinate a,c diamide + 2 Orthophosphate + 2 L-Glutamate + 2 ADP (R05224, EC 6.3.5.9). Catalysed by cobyrinic acid a,c-diamide synthase: cobB.
(11) Hydrogenobyrinate a,c diamide => Cob(II)yrinate a,c diamide. Hydrogenobyrinate a,c diamide + Cobalt ion + ATP + H2O <=> Cob(II)yrinate a,c diamide + Orthophosphate + ADP + H+ (R05227, EC 6.6.1.2). Catalysed by cobaltochelatase CobN: cobN (OA238_c01780); cobaltochelatase CobS: OA238_c25650; cobaltochelatase CobT: OA238_c25660.

Heme biosynthesis, plants and bacteria, glutamate => heme (module M00121, partly present):
(1) L-Glutamate => L-Glutamyl-tRNA(Glu). tRNA(Glu) + L-Glutamate + ATP <=> L-Glutamyl-tRNA(Glu) + Diphosphate + AMP (R05578, EC 6.1.1.17). Catalysed by glutamyl-tRNA synthetase: gltX2 (OA238_c12080), gltX1 (OA238_c31230).
(2) L-Glutamyl-tRNA(Glu) => (S)-4-Amino-5-oxopentanoate. Reaction R04109. No gene is listed for this step.
(3) (S)-4-Amino-5-oxopentanoate => 5-Aminolevulinate. Reaction R02272. No gene is listed for this step.
(4) 5-Aminolevulinate => Porphobilinogen. 2 5-Aminolevulinate <=> Porphobilinogen + 2 H2O (R00036, EC 4.2.1.24). Catalysed by porphobilinogen synthase: hemB (OA238_c19910).
(5) Porphobilinogen => Hydroxymethylbilane. 4 Porphobilinogen + H2O <=> Hydroxymethylbilane + 4 Ammonia (R00084, EC 2.5.1.61). Catalysed by hydroxymethylbilane synthase: hemC (OA238_c36080).
(6) Hydroxymethylbilane => Uroporphyrinogen III. Hydroxymethylbilane <=> Uroporphyrinogen III + H2O (R03165, EC 4.2.1.75). Catalysed by uroporphyrinogen-III synthase: OA238_c41670.
(7) Uroporphyrinogen III => Coproporphyrinogen III. Uroporphyrinogen III <=> Coproporphyrinogen III + 4 CO2 (R03197, EC 4.1.1.37). Catalysed by uroporphyrinogen decarboxylase: hemE (OA238_c36090).
(8) Coproporphyrinogen III => Protoporphyrinogen IX. Coproporphyrinogen III + Oxygen <=> Protoporphyrinogen IX + 2 CO2 + 2 H2O (R03220, EC 1.3.3.3). Catalysed by coproporphyrinogen III oxidase: hemF (OA238_c36100).
(9) Protoporphyrinogen IX => Protoporphyrin. Protoporphyrinogen IX + 3 Quinone <=> Protoporphyrin + 3 Hydroquinone (R09489, EC 1.3.5.3). Catalysed by menaquinone-dependent protoporphyrinogen oxidase: OA238_c19990.
(10) Protoporphyrin => Heme. Protoporphyrin + Fe2+ <=> Heme + 2 H+ (R00310, EC 4.98.1.1). Catalysed by protoporphyrin/coproporphyrin ferrochelatase: hemH (OA238_c44570).

Further reactions:
  Coproporphyrin III => Fe-coproporphyrin III. Fe-coproporphyrin III + 2 H+ <=> Coproporphyrin III + Fe2+ (R11329, EC 4.99.1.9). Catalysed by protoporphyrin/coproporphyrin ferrochelatase: hemH.
  Glycine => 5-Aminolevulinate. Succinyl-CoA + Glycine <=> 5-Aminolevulinate + CoA + CO2 (R00830, EC 2.3.1.37). Catalysed by 5-aminolevulinate synthase: hemA (OA238_c11400).
  Sirohydrochlorin => Siroheme. Siroheme + 2 H+ <=> Fe2+ + Sirohydrochlorin (R02864, EC 4.99.1.4). Catalysed by uroporphyrin-III C-methyltransferase / precorrin-2 dehydrogenase / sirohydrochlorin ferrochelatase: cysG.
  Cob(I)yrinate a,c diamide => Adenosyl cobyrinate a,c diamide. Cob(I)yrinate a,c diamide + ATP <=> Adenosyl cobyrinate a,c diamide + Triphosphate (R05220, EC 2.5.1.17). Catalysed by cob(I)alamin adenosyltransferase: OA238_c02390; cob(I)alamin adenosyltransferase: cobO.
  Uroporphyrinogen I => Coproporphyrinogen I. Uroporphyrinogen I <=> Coproporphyrinogen I + 4 CO2 (R04972, EC 4.1.1.37). Catalysed by uroporphyrinogen decarboxylase: hemE.
  Heme => Heme O. Heme + H2O + trans,trans-Farnesyl diphosphate <=> Heme O + Diphosphate (R07411, EC 2.5.1.141). Catalysed by heme o synthase: ctaB (OA238_c31640).
  Heme O => Heme A. Heme O + H2O + 2 Acceptor <=> Heme A + 2 Reduced acceptor (R07412, EC 1.17.99.9). Catalysed by heme a synthase: OA238_c18700.
  Cob(I)alamin => Cobamide coenzyme. ATP + Cob(I)alamin <=> Triphosphate + Cobamide coenzyme (R01492, EC 2.5.1.17). Catalysed by cob(I)alamin adenosyltransferase: OA238_c02390; cob(I)alamin adenosyltransferase: cobO.
  Cobinamide => Adenosyl cobinamide. ATP + Cobinamide <=> Triphosphate + Adenosyl cobinamide (R07268, EC 2.5.1.17). Catalysed by cob(I)alamin adenosyltransferase: OA238_c02390; cob(I)alamin adenosyltransferase: cobO.

Modules complete in this genome:
  Cobalamin biosynthesis, cobyrinate a,c-diamide => cobalamin (M00122)
